MapMan bin: Cellular respiration > oxidative phosphorylation > NADH dehydrogenase complex > module Q (electron output) > component NQO5
Species: Pisum sativum
Database: MapMan bin assignment (PLAZA 5.0)
Identifier: 2.4.1.2.2
Parent bin: Cellular respiration > oxidative phosphorylation > NADH dehydrogenase complex > module Q (electron output)

Genes assigned to this bin (1):
- Psat7g198960
